Lipopolysaccharide biosynthesis - Proteus mirabilis BB2000
KEGG pathway pmib00540
Organism: Proteus mirabilis BB2000 (Prokaryotes > Bacteria > Enterobacteria > Proteus)
Genes are placed on KEGG's reference pathway by orthology. The organism may not use every step.
Class: Metabolism > Glycan biosynthesis and metabolism

Lipopolysaccharide (LPS) is the major component of the outer membrane of Gram-negative bacteria consisting of three domains: a hydrophobic anchor called lipid A, a non-repeating core oligosaccharide (OS) and a repetitive glycan polymer called O-antigen or O-polysaccharide (O-PS). The enzymes for the biosynthesis of lipid A are well conserved among Gram-negative bacterial species. The core OS connecting lipid A with O-antigen is divided into inner and outer parts. Five core types, K-12 and R1-R4, are identified in Escherichia coli, with the common inner part composed of Kdo (ketodeoxyoctulosonic acid) and Hep (heptose) residues and the outer part made of various sugar residues. O-antigen is the most variable part used for serotyping of pathogenic Escherichia coli, where about 170 types are known. All three domains are involved in toxicity, pathogenicity, antimicrobial resistance and other activities.

## KDO2-lipid A biosynthesis, Raetz pathway, LpxL-LpxM type (module M00060, complete in this genome)
1. UDP-N-acetyl-alpha-D-glucosamine => UDP-3-O-(3-hydroxytetradecanoyl)-N-acetylglucosamine. (3R)-3-Hydroxytetradecanoyl-[acyl-carrier protein] + UDP-N-acetyl-alpha-D-glucosamine <=> Acyl-carrier protein + UDP-3-O-(3-hydroxytetradecanoyl)-N-acetylglucosamine (R04567, EC 2.3.1.129). Catalysed by UDP-N-acetylglucosamine acyltransferase: lpxA (BB2000_2410).
2. UDP-3-O-(3-hydroxytetradecanoyl)-N-acetylglucosamine => UDP-3-O-(3-hydroxytetradecanoyl)-D-glucosamine. UDP-3-O-(3-hydroxytetradecanoyl)-N-acetylglucosamine + H2O <=> UDP-3-O-(3-hydroxytetradecanoyl)-D-glucosamine + Acetate (R04587, EC 3.5.1.108). Catalysed by UDP-3-O-[3-hydroxymyristoyl] N-acetylglucosamine deacetylase: lpxC (BB2000_2139).
3. UDP-3-O-(3-hydroxytetradecanoyl)-D-glucosamine => UDP-2,3-bis(3-hydroxytetradecanoyl)glucosamine. UDP-3-O-(3-hydroxytetradecanoyl)-D-glucosamine + (3R)-3-Hydroxytetradecanoyl-[acyl-carrier protein] <=> UDP-2,3-bis(3-hydroxytetradecanoyl)glucosamine + Acyl-carrier protein (R04550, EC 2.3.1.191). Catalysed by UDP-3-O-[3-hydroxymyristoyl] glucosamine N-acyltransferase: lpxD (BB2000_2412).
4. UDP-2,3-bis(3-hydroxytetradecanoyl)glucosamine => Lipid X. UDP-2,3-bis(3-hydroxytetradecanoyl)glucosamine + H2O <=> UMP + Lipid X (R04549, EC 3.6.1.54). Catalysed by UDP-2,3-diacylglucosamine hydrolase: lpxH (BB2000_2293).
5. UDP-2,3-bis(3-hydroxytetradecanoyl)glucosamine + Lipid X => Lipid A disaccharide. UDP-2,3-bis(3-hydroxytetradecanoyl)glucosamine + Lipid X <=> UDP + Lipid A disaccharide (R04606, EC 2.4.1.182). Catalysed by lipid-A-disaccharide synthase: lpxB (BB2000_2409).
6. Lipid A disaccharide => 2,3,2'3'-Tetrakis(3-hydroxytetradecanoyl)-D-glucosaminyl-1,6-beta-D-glucosamine 1,4'-bisphosphate. ATP + Lipid A disaccharide <=> ADP + 2,3,2'3'-Tetrakis(3-hydroxytetradecanoyl)-D-glucosaminyl-1,6-beta-D-glucosamine 1,4'-bisphosphate (R04657, EC 2.7.1.130). Catalysed by tetraacyldisaccharide 4'-kinase: lpxK (BB2000_0790).
7. 2,3,2'3'-Tetrakis(3-hydroxytetradecanoyl)-D-glucosaminyl-1,6-beta-D-glucosamine 1,4'-bisphosphate => 3-Deoxy-D-manno-octulosonyl-lipid IV(A). 2,3,2'3'-Tetrakis(3-hydroxytetradecanoyl)-D-glucosaminyl-1,6-beta-D-glucosamine 1,4'-bisphosphate + CMP-3-deoxy-D-manno-octulosonate <=> 3-Deoxy-D-manno-octulosonyl-lipid IV(A) + CMP (R04658, EC 2.4.99.12). Catalysed by 3-deoxy-D-manno-octulosonic-acid transferase: waaA (BB2000_3177).
8. 3-Deoxy-D-manno-octulosonyl-lipid IV(A) => KDO2-lipid IVA. 3-Deoxy-D-manno-octulosonyl-lipid IV(A) + CMP-3-deoxy-D-manno-octulosonate <=> KDO2-lipid IVA + CMP (R05074, EC 2.4.99.13). Catalysed by 3-deoxy-D-manno-octulosonic-acid transferase: waaA.
9. KDO2-lipid IVA => Lauroyl-KDO2-lipid IV(A). Dodecanoyl-[acyl-carrier protein] + KDO2-lipid IVA <=> Lauroyl-KDO2-lipid IV(A) + Acyl-carrier protein (R05146, EC 2.3.1.241). Catalysed by Kdo2-lipid IVA lauroyltransferase/acyltransferase: htrB (BB2000_1786).
10. Lauroyl-KDO2-lipid IV(A) => KDO2-lipid A. Tetradecanoyl-[acp] + Lauroyl-KDO2-lipid IV(A) <=> KDO2-lipid A + Acyl-carrier protein (R05075, EC 2.3.1.243). Catalysed by lauroyl-Kdo2-lipid IVA myristoyltransferase: msbB (BB2000_1160).

## Further reactions
- Undecaprenyl phosphate alpha-L-Ara4N + 2,3,2'3'-Tetrakis(3-hydroxytetradecanoyl)-D-glucosaminyl-1,6-beta-D-glucosamine 1,4'-bisphosphate => Lipid IIA. Undecaprenyl phosphate alpha-L-Ara4N + 2,3,2'3'-Tetrakis(3-hydroxytetradecanoyl)-D-glucosaminyl-1,6-beta-D-glucosamine 1,4'-bisphosphate <=> Lipid IIA + di-trans,poly-cis-Undecaprenyl phosphate (R09773, EC 2.4.2.43). Catalysed by 4-amino-4-deoxy-L-arabinose transferase: arnT (BB2000_0425), arnT (BB2000_1084).
- Undecaprenyl phosphate alpha-L-Ara4N + Lipid IVB => Lipid IIB. Undecaprenyl phosphate alpha-L-Ara4N + Lipid IVB <=> Lipid IIB + di-trans,poly-cis-Undecaprenyl phosphate (R12207, EC 2.4.2.43). Catalysed by 4-amino-4-deoxy-L-arabinose transferase: arnT.
- KDO2-lipid IVA => (9Z)-Hexadec-9-enoyl-KDO2-lipid IV(A). Hexadecenoyl-[acyl-carrier protein] + KDO2-lipid IVA <=> (9Z)-Hexadec-9-enoyl-KDO2-lipid IV(A) + Acyl-carrier protein (R10906, EC 2.3.1.242). Catalysed by KDO2-lipid IV(A) palmitoleoyltransferase: ddg (BB2000_0876).
- (9Z)-Hexadec-9-enoyl-KDO2-lipid IV(A) => Palmitoleoyl-myristoyl-KDO2-lipid A. Tetradecanoyl-[acp] + (9Z)-Hexadec-9-enoyl-KDO2-lipid IV(A) <=> Palmitoleoyl-myristoyl-KDO2-lipid A + Acyl-carrier protein (R12197, EC 2.3.1.243). Catalysed by lauroyl-Kdo2-lipid IVA myristoyltransferase: msbB.
- Undecaprenyl phosphate alpha-L-Ara4N + KDO2-lipid A => alpha-Kdo-(2->4)-alpha-Kdo-(2->6)-[4-P-L-Ara4N]-lipid A. KDO2-lipid A + Undecaprenyl phosphate alpha-L-Ara4N <=> alpha-Kdo-(2->4)-alpha-Kdo-(2->6)-[4-P-L-Ara4N]-lipid A + di-trans,poly-cis-Undecaprenyl phosphate (R09781, EC 2.4.2.43). Catalysed by 4-amino-4-deoxy-L-arabinose transferase: arnT.
- KDO2-lipid A => KDO2-lipid A 1-diphosphate. di-trans,poly-cis-Undecaprenyl diphosphate + KDO2-lipid A <=> di-trans,poly-cis-Undecaprenyl phosphate + KDO2-lipid A 1-diphosphate (R11186, EC 2.7.4.29). Catalysed by Kdo2-lipid A phosphotransferase: BB2000_0948.
- KDO2-lipid A => PEtN-KDO2-lipid A. Phosphatidylethanolamine + KDO2-lipid A <=> 1,2-Diacyl-sn-glycerol + PEtN-KDO2-lipid A (R11204, EC 2.7.8.42). Catalysed by KDO II ethanolaminephosphotransferase: BB2000_0018.
- Octadecanoyl-[acyl-carrier protein] + H. pylori KDO2-lipid IVA <=> Stearoyl-KDO2-lipid IVA + Acyl-carrier protein (R12193, EC 2.3.1.-). Catalysed by Kdo2-lipid IVA lauroyltransferase/acyltransferase: htrB.
- 3-Deoxy-D-manno-octulosonyl-lipid IV(A) + CMP-3-deoxy-D-manno-octulosonate <=> Di[3-deoxy-D-manno-octulosonyl]-lipid IV(A) + CMP (R06285, EC 2.4.99.13). Catalysed by 3-deoxy-D-manno-octulosonic-acid transferase: waaA.

## Other genes on the map
- BB2000_2583: putative glycosyl transferase [K19354; EC 2.4.1.-]
- rfaL (BB2000_3173): O-antigen ligase [K02847; EC 2.4.99.26]
- waaQ (BB2000_3178): lipopolysaccharide core biosynthesis glycosyl transferase [K02849; EC 2.4.99.25]
- wabG (BB2000_3179): lipopolysaccharide core biosynthesis glycosyl transferase [K02844; EC 2.4.1.-]
- waaC (BB2000_3184): ADP-heptose:LPS heptosyl transferase I [K02841; EC 2.4.99.23]
- waaF (BB2000_3185): ADP-heptose:LPS heptosyltransferase II [K02843; EC 2.4.99.24]

## Compounds on the reference map, across all species
UDP-N-acetyl-alpha-D-glucosamine; Acyl-carrier protein; 3-Deoxy-D-manno-octulosonate; Octadecanoyl-[acyl-carrier protein]; CMP-3-deoxy-D-manno-octulosonate; UDP-2,3-bis(3-hydroxytetradecanoyl)glucosamine; UDP-3-O-(3-hydroxytetradecanoyl)-N-acetylglucosamine; Lipid X; 2,3,2'3'-Tetrakis(3-hydroxytetradecanoyl)-D-glucosaminyl-1,6-beta-D-glucosamine 1,4'-bisphosphate; Lipid A disaccharide; Dodecanoyl-[acyl-carrier protein]; Tetradecanoyl-[acp]; UDP-3-O-(3-hydroxytetradecanoyl)-D-glucosamine; 3-Deoxy-D-manno-octulosonyl-lipid IV(A); KDO2-lipid IVA; KDO2-lipid A; Lauroyl-KDO2-lipid IV(A); ADP-L-glycero-beta-D-manno-heptose; Undecaprenyl phosphate alpha-L-Ara4N; 4-O-Phospho-alpha-Kdo-(2->6)-lipid IVA; Lipid IIA; alpha-Kdo-(2->4)-alpha-Kdo-(2->6)-[4-P-L-Ara4N]-lipid A; (9Z)-Hexadec-9-enoyl-KDO2-lipid IV(A); KDO2-lipid A 1-diphosphate; PEtN-KDO2-lipid A; KDO2-lipid A 1-(2-aminoethyl diphosphate); KDO2-lipid A 1,4'-bis(2-aminoethyl diphosphate); Lipid IVB; Deacyl-lipid IVB; Deacyl-lipid IVA; H. pylori KDO2-lipid A; Palmitoleoyl-myristoyl-KDO2-lipid A; 3'-O-Deacylated KDO2-lipid A; C16-KDO2-lipid A; 1-Dephospho-KDO2-lipid A; 1-PEtN-KDO2-lipid A; 1-PEtN-KDO-lipid A; 4'-Dephosphorylated 1-PEtN-KDO-lipid A; H. pylori KDO-lipid A; Stearoyl-KDO2-lipid IVA; Lipid IIB; (S)-2-Hydroxymyristate-modified lipid A; H. pylori KDO2-lipid IVA

## Modules complete in this genome
- KDO2-lipid A biosynthesis, Raetz pathway, LpxL-LpxM type (M00060)

## Related pathways
- Amino sugar and nucleotide sugar metabolism; Biosynthesis of various nucleotide sugars
